Valine, leucine and isoleucine degradation in Halomonas cupida DSM 4740
Subsystem of EMBL GEMs Halomonas cupida DSM 4740, a genome-scale metabolic model of Halomonas cupida DSM 4740. It holds 5 reactions and 2 genes.
The model file names no subsystems; reactions are grouped by the subsystem or pathway that their identifiers have in BiGG, VMH, KEGG or MetaCyc, so a group may be only a fragment of its pathway.

1. 3-hydroxyacyl-CoA dehydratase (3-hydroxyisobutyryl-CoA) (mitochondria) (ECOAH12), EC 4.2.1.17
   H2O + 2-Methylprop-2-enoyl-CoA → (S)-3-Hydroxyisobutyryl-CoA  (cytosol)

2. 2 Methylprop 2 enoyl CoA  2 Methylbut 2 enoyl CoA (ECOAH9ir), EC 4.2.1.17
   H2O + Trans-2-Methylbut-2-enoyl-CoA ⇌ (S)-3-Hydroxy-2-methylbutyryl-CoA  (cytosol)
   Genes: WP_073433866.1

3. 3 hydroxyacyl CoA dehydrogenase  2 Methylacetoacetyl CoA (HACD9), EC 1.1.1.35
   NAD+ + (S)-3-Hydroxy-2-methylbutyryl-CoA ⇌ H+ + NADH + 2-Methyl-3-acetoacetyl-CoA  (cytosol)

4. 2-Methylacetyl-CoA thiolase (MACCOAT), EC 2.3.1.9
   CoA + 2-Methyl-3-acetoacetyl-CoA → Acetyl-CoA + Propanoyl-CoA  (cytosol)
   Genes: WP_073436580.1

5. 2-oxoisovalerate dehydrogenase (acylating; 3-methyl-2-oxopentanoate) (OIVD3), EC 1.2.1.25
   (S)-3-Methyl-2-oxopentanoate + CoA + NAD+ → CO2 + NADH + 2-Methylbutanoyl-CoA  (cytosol)

Genes: WP_073433866.1, WP_073436580.1